Organism: Sphingomonas gilva. Proteins placed by automatic annotation (unreviewed entries).

Other members. Genes: D1610_02715 (A0A396RQY7)

Pathway: nitrate reduction (assimilation) (nitrogen metabolism) in Sphingomonas gilva.
